Pectin degradation in Nonomuraea jabiensis

Class: Glycan metabolism. Proteins placed by automatic annotation (unreviewed entries).

Sub-pathway: 2-dehydro-3-deoxy-D-gluconate from pectin
Step 1 of 5: pectinesterase (EC 3.1.1.11). Genes: HD596_008807 (A0A7W9LFN6), HD596_009590 (A0A7W9LGD1)
  [(1->4)-alpha-D-galacturonosyl methyl ester](n) + n H2O = [(1->4)-alpha-D-galacturonosyl](n) + n methanol + n H(+) [RHEA:22380]
